Biosynthesis of various plant secondary metabolites - Marinitoga sp. 1137
KEGG pathway marn00999
Organism: Marinitoga sp. 1137 (Prokaryotes > Bacteria > Thermotogota > Marinitoga)
Derived from the reference map by orthology, which does not show that the pathway is active here.
Only part of this genome's gene assignments is listed here.
Class: Metabolism > Biosynthesis of other secondary metabolites

## Reactions
* L-Methionine => S-Adenosyl-L-methionine. Orthophosphate + Diphosphate + S-Adenosyl-L-methionine <=> ATP + L-Methionine + H2O (R00177, EC 2.5.1.6). Catalysed by S-adenosylmethionine synthetase: LN42_05975.
* cis-beta-D-Glucosyl-2-hydroxycinnamate => cis-2-Hydroxycinnamate. cis-beta-D-Glucosyl-2-hydroxycinnamate + H2O <=> cis-2-Hydroxycinnamate + D-Glucose (R04998, EC 3.2.1.21). Catalysed by beta-glucosidase: LN42_02595.
